# Vibrio cholerae infection - Shewanella avicenniae
KEGG pathway savi05110
Organism: Shewanella avicenniae (Prokaryotes > Bacteria > other Gammaproteobacteria > Shewanella)
Projected from a reference pathway through KEGG orthologs, so not all of it need apply to this organism.
Only part of this genome's gene assignments is listed here.
Class: Human Diseases > Infectious disease: bacterial

## Genes
JYB87_16680: M4 family metallopeptidase [K08604; EC 3.4.24.25]
